Pentose phosphate pathway in Legionella londiniensis

Class: Carbohydrate degradation. Proteins placed by automatic annotation (unreviewed entries).

Sub-pathway: D-ribose 5-phosphate from D-ribulose 5-phosphate (non-oxidative stage)
Step 1 of 1: ribose-5-phosphate isomerase (EC 5.3.1.6). Genes: rpiA (Llon_1809, A0A0W0VJB4)
  aldehydo-D-ribose 5-phosphate = D-ribulose 5-phosphate [RHEA:14657]

Sub-pathway: D-ribulose 5-phosphate from D-glucose 6-phosphate (oxidative stage)
Step 1 of 3: glucose-6-phosphate dehydrogenase (NADP(+)) (EC 1.1.1.49); glucose-6-phosphate dehydrogenase [NAD(P)(+)] (EC 1.1.1.363). Genes: zwf (Llon_1217, A0A0W0VLZ1)
  D-glucose 6-phosphate + NADP(+) = 6-phospho-D-glucono-1,5-lactone + NADPH + H(+) [RHEA:15841]
Step 2 of 3: 6-phosphogluconolactonase (EC 3.1.1.31). Genes: pgl (Llon_1218, A0A0W0VLV0)
  6-phospho-D-glucono-1,5-lactone + H2O = 6-phospho-D-gluconate + H(+) [RHEA:12556]
